Phosphatidylinositol phosphate biosynthesis in Jiangella rhizosphaerae

Class: Phospholipid metabolism. Proteins placed by automatic annotation (unreviewed entries).

Member. Genes: DY240_17370 (A0A418KNL3)
  1,2-di-(9Z-octadecenoyl)-sn-glycero-3-cytidine-5'-diphosphate + 1D-myo-inositol 3-phosphate = 1,2-di-(9Z-octadecenoyl)-sn-glycero-3-phospho-(1D-myo-inositol-3-phosphate) + CMP + H(+) [RHEA:61216]
  a CDP-1,2-diacyl-sn-glycerol + 1D-myo-inositol 3-phosphate = a 1,2-diacyl-sn-glycero-3-phospho-(1D-myo-inositol-3-phosphate) + CMP + H(+) [RHEA:60504]
